Organism: Brachypodium distachyon
Source: MapMan bin assignment (PLAZA 5.0)

Genes assigned to this bin (1):
- LOC100827967 (alpha-glucan phosphorylase, H isozyme)

MapMan bin: Carbohydrate metabolism > starch metabolism > degradation > maltose metabolism > cytosolic alpha-glucan phosphorylase
Identifier: 3.2.3.5.2
Parent bin: Carbohydrate metabolism > starch metabolism > degradation > maltose metabolism
